Cysteine and methionine metabolism - Candidatus Nanopelagicus limnae
KEGG pathway abam00270
Organism: Candidatus Nanopelagicus limnae (Prokaryotes > Bacteria > Actinomycetota > Nanopelagicus)
The steps and any description are KEGG's general ones. This genome's genes are matched to them by orthology.
Class: Metabolism > Amino acid metabolism

## Methionine biosynthesis, aspartate => homoserine => methionine (module M00017, complete in this genome)
(1) L-Aspartate => 4-Phospho-L-aspartate. ATP + L-Aspartate <=> ADP + 4-Phospho-L-aspartate (R00480, EC 2.7.2.4). Catalysed by aspartate kinase: B1s21122_06035.
(2) 4-Phospho-L-aspartate => L-Aspartate 4-semialdehyde. L-Aspartate 4-semialdehyde + Orthophosphate + NADP+ <=> 4-Phospho-L-aspartate + NADPH + H+ (R02291, EC 1.2.1.11). Catalysed by aspartate-semialdehyde dehydrogenase: B1s21122_06030.
(3) L-Aspartate 4-semialdehyde <=> L-Homoserine. L-Homoserine + NAD+ <=> L-Aspartate 4-semialdehyde + NADH + H+ (R01773, EC 1.1.1.3). Catalysed by homoserine dehydrogenase: B1s21122_05125. Alternatively: L-Homoserine + NADP+ <=> L-Aspartate 4-semialdehyde + NADPH + H+ (R01775, EC 1.1.1.3). Catalysed by homoserine dehydrogenase: B1s21122_05125.
(4) L-Homoserine <=> O-Succinyl-L-homoserine. Succinyl-CoA + L-Homoserine <=> CoA + O-Succinyl-L-homoserine (R01777, EC 2.3.1.46). Catalysed by homoserine O-acetyltransferase/O-succinyltransferase: B1s21122_02395.
(5) O-Succinyl-L-homoserine => L-Cystathionine. O-Succinyl-L-homoserine + L-Cysteine <=> L-Cystathionine + Succinate (R03260, EC 2.5.1.48). Catalysed by cystathionine gamma-synthase: B1s21122_01425.
(6) From the product of step 3: L-Homoserine => O-Phospho-L-homoserine. ATP + L-Homoserine <=> ADP + O-Phospho-L-homoserine (R01771, EC 2.7.1.39). Catalysed by homoserine kinase: B1s21122_05115.
(7) O-Phospho-L-homoserine => L-Cystathionine. Reaction R13363. No gene is listed for this step.
(8) L-Cystathionine => L-Homocysteine. L-Cystathionine + H2O <=> L-Homocysteine + Ammonia + Pyruvate (R01286, EC 4.4.1.13). Catalysed by cysteine-S-conjugate beta-lyase: B1s21122_04945.
(9) L-Homocysteine => L-Methionine. 5-Methyltetrahydrofolate + L-Homocysteine <=> Tetrahydrofolate + L-Methionine (R00946, EC 2.1.1.13). Catalysed by 5-methyltetrahydrofolate--homocysteine methyltransferase: metH (B1s21122_03290).

## Cysteine biosynthesis, serine => cysteine (module M00021, complete in this genome)
(1) L-Serine <=> O-Acetyl-L-serine. L-Serine + Acetyl-CoA <=> O-Acetyl-L-serine + CoA (R00586, EC 2.3.1.30). Catalysed by serine O-acetyltransferase: cysE (B1s21122_01760).
(2) O-Acetyl-L-serine + Hydrogen sulfide => L-Cysteine. O-Acetyl-L-serine + Hydrogen sulfide <=> L-Cysteine + Acetate (R00897, EC 2.5.1.47). Catalysed by cysteine synthase: cysK (B1s21122_01755).

## Methionine degradation (module M00035, partly present)
(1) L-Methionine => S-Adenosyl-L-methionine. Orthophosphate + Diphosphate + S-Adenosyl-L-methionine <=> ATP + L-Methionine + H2O (R00177, EC 2.5.1.6). Catalysed by S-adenosylmethionine synthetase: B1s21122_03175.
(2) S-Adenosyl-L-methionine => S-Adenosyl-L-homocysteine. S-Adenosyl-L-methionine + DNA cytosine <=> S-Adenosyl-L-homocysteine + 5-Methylcytosine in DNA (R04858, EC 2.1.1.37). Catalysed by DNA (cytosine-5)-methyltransferase 1: B1s21122_02205.
(3) S-Adenosyl-L-homocysteine => L-Homocysteine. S-Adenosyl-L-homocysteine + H2O <=> Adenosine + L-Homocysteine (R00192, EC 3.13.2.1). Catalysed by adenosylhomocysteinase: B1s21122_01365.
(4) L-Serine + L-Homocysteine => L-Cystathionine. Reaction R01290. No gene is listed for this step.

## Further reactions
- 5'-Methylthioadenosine => S-Methyl-5-thio-D-ribose 1-phosphate. 5'-Methylthioadenosine + Orthophosphate <=> Adenine + S-Methyl-5-thio-D-ribose 1-phosphate (R01402, EC 2.4.2.28). Catalysed by purine-nucleoside/S-methyl-5'-thioadenosine phosphorylase / adenosine deaminase: B1s21122_03790.
- Methanethiol => L-Methionine. O-Acetyl-L-homoserine + Methanethiol <=> L-Methionine + Acetate (R00651, EC 2.5.1.49). Catalysed by O-acetylhomoserine (thiol)-lyase: B1s21122_02390.
- L-Homocysteine => L-Methionine. S-Methyl-L-methionine + L-Homocysteine <=> 2 L-Methionine (R11063, EC 2.1.1.10). Catalysed by homocysteine S-methyltransferase: B1s21122_01995.
- L-Homoserine => O-Acetyl-L-homoserine. Acetyl-CoA + L-Homoserine <=> CoA + O-Acetyl-L-homoserine (R01776, EC 2.3.1.31). Catalysed by homoserine O-acetyltransferase/O-succinyltransferase: B1s21122_02395.
- O-Acetyl-L-homoserine => L-Homocysteine. O-Acetyl-L-homoserine + Hydrogen sulfide <=> L-Homocysteine + Acetate (R01287, EC 2.5.1.49). Catalysed by O-acetylhomoserine (thiol)-lyase: B1s21122_02390.
- O-Acetyl-L-homoserine => L-Homocysteine. O-Acetyl-L-homoserine + Thiosulfate + Thioredoxin + H+ <=> L-Homocysteine + Sulfite + Thioredoxin disulfide + Acetate (R02026). Catalysed by cystathionine gamma-synthase: B1s21122_01425; O-acetylhomoserine (thiol)-lyase: B1s21122_02390.
- O-Acetyl-L-homoserine => L-Cystathionine. O-Acetyl-L-homoserine + L-Cysteine <=> L-Cystathionine + Acetate (R03217, EC 2.5.1.48). Catalysed by cystathionine gamma-synthase: B1s21122_01425.
- O-Succinyl-L-homoserine => 2-Oxobutanoate. O-Succinyl-L-homoserine + H2O <=> 2-Oxobutanoate + Succinate + Ammonia (R00999, EC 2.5.1.48). Catalysed by cystathionine gamma-synthase: B1s21122_01425.
- 2-Oxobutanoate <=> (S)-2-Aminobutanoate. (S)-2-Aminobutanoate + 2-Oxoglutarate <=> 2-Oxobutanoate + L-Glutamate (R10991, EC 2.6.1.42). Catalysed by branched-chain amino acid aminotransferase: B1s21122_04535.
- O-Succinyl-L-homoserine => L-Homocysteine. O-Succinyl-L-homoserine + Hydrogen sulfide <=> L-Homocysteine + Succinate (R01288, EC 2.5.1.48). Catalysed by cystathionine gamma-synthase: B1s21122_01425.
- L-Cysteine <=> Pyruvate. L-Cysteine + H2O <=> Hydrogen sulfide + Pyruvate + Ammonia (R00782, EC 4.4.1.13). Catalysed by cysteine-S-conjugate beta-lyase: B1s21122_04945.
- 3-Sulfino-L-alanine => 3-Sulfinylpyruvate. 3-Sulfino-L-alanine + 2-Oxoglutarate <=> 3-Sulfinylpyruvate + L-Glutamate (R02619, EC 2.6.1.1). Catalysed by aspartate aminotransferase: B1s21122_00735.
- L-Cysteine <=> Mercaptopyruvate. L-Cysteine + 2-Oxoglutarate <=> Mercaptopyruvate + Glutamate (R00896, EC 2.6.1.1). Catalysed by aspartate aminotransferase: B1s21122_00735.
- L-Cysteate <=> 3-Sulfopyruvate. L-Cysteate + 2-Oxoglutarate <=> 3-Sulfopyruvate + L-Glutamate (R02433, EC 2.6.1.1). Catalysed by aspartate aminotransferase: B1s21122_00735.
- L-Cystine => Thiocysteine. L-Cystine + H2O <=> Pyruvate + Ammonia + Thiocysteine (R02408, EC 4.4.1.13). Catalysed by cysteine-S-conjugate beta-lyase: B1s21122_04945.
- O-Phospho-L-serine <=> 3-Phosphonooxypyruvate. O-Phospho-L-serine + 2-Oxoglutarate <=> 3-Phosphonooxypyruvate + L-Glutamate (R04173, EC 2.6.1.52). Catalysed by phosphoserine aminotransferase: B1s21122_05675.
- 3-Phosphonooxypyruvate <=> 3-Phospho-D-glycerate. 3-Phospho-D-glycerate + NAD+ <=> 3-Phosphonooxypyruvate + NADH + H+ (R01513, EC 1.1.1.95). Catalysed by D-3-phosphoglycerate dehydrogenase / 2-oxoglutarate reductase: B1s21122_02300, B1s21122_04545.
- O-Phospho-L-serine => L-Cysteine. O-Phospho-L-serine + Hydrogen sulfide <=> L-Cysteine + Orthophosphate (R07274, EC 2.5.1.47). Catalysed by cysteine synthase: cysK.
- (2R)-3-Sulfolactate <=> 3-Sulfopyruvate. (2R)-3-Sulfolactate + NAD+ <=> 3-Sulfopyruvate + NADH + H+ (R07136, EC 1.1.1.37). Catalysed by malate dehydrogenase: B1s21122_01105.

## Modules complete in this genome
- Cysteine biosynthesis, serine => cysteine (M00021)
- Methionine biosynthesis, aspartate => homoserine => methionine (M00017)
